Alanine and Aspartate Metabolism in Mycobacterium heidelbergense DSM 44471
Subsystem of EMBL GEMs Mycobacterium heidelbergense DSM 44471, a genome-scale metabolic model of Mycobacterium heidelbergense DSM 44471. It holds 6 reactions and 8 genes.
The model file names no subsystems; reactions are grouped by the subsystem or pathway that their identifiers have in BiGG, VMH, KEGG or MetaCyc, so a group may be only a fragment of its pathway.

- L-Alanine <=> D-Alanine in the cytosol. Alanine racemase (EC 5.1.1.1), encoded by WP_083075052.1.
- 2-Oxoglutarate + L-Alanine <=> L-Glutamate + Pyruvate in the cytosol. L-alanine transaminase (EC 2.6.1.2), encoded by WP_083073352.1.
- 2-Oxoglutarate + L-Aspartate <=> L-Glutamate + Oxaloacetate in the cytosol. Aspartate transaminase (EC 2.6.1.1), encoded by WP_083073352.1 or WP_083073694.1 or WP_083074805.1 or WP_083077096.1.
- L-Asparagine + H2O => L-Aspartate + Ammonium in the cytosol. L-asparaginase (EC 3.5.1.38), encoded by WP_083074826.1.
- L-Aspartate + ATP + L-Glutamine + H2O => AMP + L-Asparagine + L-Glutamate + H+ + Diphosphate in the cytosol. Asparagine synthase (glutamine-hydrolysing) (EC 6.3.5.4), encoded by WP_083077379.1.
- L-Aspartate + H2O + O2 => Hydrogen peroxide + Ammonium + Oxaloacetate in the cytosol. L-aspartate oxidase (EC 1.4.3.2), encoded by WP_083074778.1.